L-homocysteine biosynthesis in Loktanella fryxellensis

Class: Amino-acid biosynthesis. Proteins placed by automatic annotation (unreviewed entries).

Sub-pathway: L-homocysteine from S-adenosyl-L-homocysteine
Step 1 of 1: adenosylhomocysteinase (EC 3.13.2.1). Genes: ahcY (SAMN04488003_109115, A0A1H8DZL7)
  S-adenosyl-L-homocysteine + H2O = L-homocysteine + adenosine [RHEA:21708]
